Organism: Lactobacillus acidophilus NCFM. Proteins placed by automatic annotation (unreviewed entries).

Member: galactokinase (EC 2.7.1.6). Genes: galK (LBA1459, Q5FJ44)
  alpha-D-galactose + ATP = alpha-D-galactose 1-phosphate + ADP + H(+) [RHEA:13553]
Member: UDP-glucose--hexose-1-phosphate uridylyltransferase (EC 2.7.7.12). Genes: galT (LBA1458, Q5FJ45)
  alpha-D-galactose 1-phosphate + UDP-alpha-D-glucose = alpha-D-glucose 1-phosphate + UDP-alpha-D-galactose [RHEA:13989]
Member: UDP-glucose 4-epimerase (EC 5.1.3.2). Genes: galE (LBA1469, Q5FJ35)
  UDP-alpha-D-glucose = UDP-alpha-D-galactose [RHEA:22168]

Pathway: galactose metabolism (carbohydrate metabolism) in Lactobacillus acidophilus NCFM.
